MapMan bin: Protein modification > phosphorylation > CAMK protein kinase superfamily > protein kinase (CDPK)
Species: Acer truncatum
Database: MapMan bin assignment (PLAZA 5.0)
Identifier: 18.4.5.4
Parent bin: Protein modification > phosphorylation > CAMK protein kinase superfamily

Genes assigned to this bin (15):
Atru.chr1.1065, Atru.chr10.2216, Atru.chr13.1773, Atru.chr13.225, Atru.chr2.3415, Atru.chr3.1472, Atru.chr3.1541, Atru.chr3.2705, Atru.chr3.2958, Atru.chr3.802, Atru.chr5.3565, Atru.chr8.1284, Atru.chr8.1298, Atru.chr8.2253, Atru.chr9.2081
